Organism: Cohnella nanjingensis. Proteins placed by automatic annotation (unreviewed entries).

Sub-pathway: (4-hydroxyphenyl)pyruvate from prephenate (NAD(+) route)
Step 1 of 1: prephenate dehydrogenase (EC 1.3.1.12). Genes: H7C19_25935 (A0A7X0RUW2)
  prephenate + NAD(+) = 3-(4-hydroxyphenyl)pyruvate + CO2 + NADH [RHEA:13869]

Pathway: L-tyrosine biosynthesis (amino-acid biosynthesis) in Cohnella nanjingensis.
